Organism: Avicennia marina
Source: MapMan bin assignment (PLAZA 5.0)

Genes assigned to this bin (1):
- MSTRG.19586

MapMan bin: Protein modification > targeting peptide maturation > endomembrane system > site-1 protease (S1P)
Identifier: 18.11.1.2
Parent bin: Protein modification > targeting peptide maturation > endomembrane system
